Menaquinone biosynthesis in Pyrobaculum aerophilum IM2

Genome GCF_000007225.1 (Crenarchaeota); 5 of 12 orthologous groups present.

- MenH, 2-succinyl-6-hydroxy-2,4-cyclohexadiene-1-carboxylate synthase (COG0596; EC 4.2.99.20): PAE_RS09865 (WP_011009016.1, 194 aa)
  5-enolpyruvoyl-6-hydroxy-2-succinyl-cyclohex-3-ene-1-carboxylate = (1R,6R)-6-hydroxy-2-succinyl-cyclohexa-2,4-diene-1-carboxylate + pyruvate
- MenE/FadK, O-succinylbenzoic acid-CoA ligase (COG0318; EC 6.2.1.26): PAE_RS04525 (WP_011007920.1, 577 aa), PAE_RS07760 (WP_011008586.1, 546 aa), PAE_RS08255 (WP_011008683.1, 422 aa)
  2-succinylbenzoate + ATP + CoA = 2-succinylbenzoyl-CoA + AMP + diphosphate
- FadM, 1,4-dihydroxy-2-naphthoyl-CoA hydrolase (COG0824; EC 3.1.2.28): PAE_RS08265 (WP_011008685.1, 131 aa)
  1,4-dihydroxy-2-naphthoyl-CoA + H2O = 1,4-dihydroxy-2-naphthoate + CoA + H(+)
- MqnA, Chorismate dehydratase (COG1427; EC 4.2.1.151): PAE_RS03805 (WP_011007769.1, 238 aa)
  chorismate = 3-[(1-carboxyvinyl)-oxy]benzoate + H2O
- MqnD, 1,4-dihydroxy-6-naphtoate synthase (COG2107; EC 4.1.-.-): PAE_RS04490 (WP_011007913.1, 267 aa)
Not found in this genome: MenF (COG1169), MenD (COG1165), MenC (COG1441), MenB (COG0447), MenA (COG1575), Add (COG1816), MtnN (COG0775)
